Amino acid metabolism > biosynthesis > aspartate family > aspartate-derived amino acids > methionine > salvage pathway > methylthioribose-1-phosphate isomerase (MTI)
Oryza sativa Kitaake, MapMan bin assignment (PLAZA 5.0)

Identifier: 4.1.2.2.6.4.3
Parent bin: Amino acid metabolism > biosynthesis > aspartate family > aspartate-derived amino acids > methionine > salvage pathway

Genes assigned to this bin (1):
- OsKitaake11g074700
